Shoot gravitropism: development, growth, and architecture of shoot in response to gravity

Organism: Daucus carota
Source: Plant Reactome R-DCA-9924422; GO: gravitropism (GO:0009630)

Inferred computationally, by protein orthology, from the curated rice pathway; names of forms and residue numbers follow that pathway's proteins.

Parent pathway: Gravitropism under normal or artificial gravity environments
Sub-pathways:
- Gravity sensing and statolith sedimentation
- Strigolactone signaling
- Strigolactone-mediated axillary bud dormancy and suppression of tillering
- Shoot (tiller) formation and regulation of tiller angle

Participating genes (sub-pathways included) (32): DCAR_005004, DCAR_020493, LOC108192249, LOC108192898, LOC108193634, LOC108195962, LOC108197998, LOC108199602, LOC108199614, LOC108203135, LOC108204091, LOC108205994, LOC108206539, LOC108208541, LOC108209051, LOC108209687, LOC108210530, LOC108211392, LOC108211467, LOC108215310, LOC108215520, LOC108215887, LOC108219847, LOC108219934, LOC108221954, LOC108222209, LOC108223139, LOC108224729, LOC108226121, LOC108227524, LOC108228059, LOC108228126